L-glutamate biosynthesis via GLT pathway in Gomphillus americanus

Class: Amino-acid biosynthesis. Proteins placed by automatic annotation (unreviewed entries).

Sub-pathway: L-glutamate from 2-oxoglutarate and L-glutamine (NAD(+) route)
Step 1 of 1: glutamate synthase (NADH) (EC 1.4.1.14). Genes: GLT1 (GOMPHAMPRED_007477, A0A8H3ESW2)
  2 L-glutamate + NAD(+) = L-glutamine + 2-oxoglutarate + NADH + H(+) [RHEA:13753]
